A KEGG organism pathway
Organism: Edwardsiella tarda (Prokaryotes > Bacteria > Enterobacteria > Edwardsiella)
Derived from the reference map by orthology, which does not show that the pathway is active here.

## Reaction sequence 1
1) Acetyl-CoA <=> Acetyl phosphate. Acetyl-CoA + Orthophosphate <=> CoA + Acetyl phosphate (R00230, EC 2.3.1.8). Catalysed by phosphate acetyltransferase: ETAF_2169.
2) Acetyl phosphate <=> Acetate. ATP + Acetate <=> ADP + Acetyl phosphate (R00315, EC 2.7.2.1). Catalysed by acetate kinase: ETAF_2168.

## Further reactions
  L-Cysteate => Taurine. L-Cysteate <=> Taurine + CO2 (R01682, EC 4.1.1.15). Catalysed by glutamate decarboxylase: ETAF_2604.
  3-Sulfino-L-alanine => Hypotaurine. 3-Sulfino-L-alanine <=> Hypotaurine + CO2 (R02466, EC 4.1.1.15). Catalysed by glutamate decarboxylase: ETAF_2604.

Name of this pathway: Taurine and hypotaurine metabolism - Edwardsiella tarda
KEGG pathway etd00430
Class: Metabolism > Metabolism of other amino acids

## Modules complete in this genome
  Phosphate acetyltransferase-acetate kinase pathway, acetyl-CoA => acetate (M00579)
